Threonine and Lysine Metabolism in Xenophilus azovorans DSM 13620
Subsystem of EMBL GEMs Xenophilus azovorans DSM 13620, a genome-scale metabolic model of Xenophilus azovorans DSM 13620. It holds 13 reactions and 19 genes.
The model file names no subsystems; reactions are grouped by the subsystem or pathway that their identifiers have in BiGG, VMH, KEGG or MetaCyc, so a group may be only a fragment of its pathway.

1. Aspartate-semialdehyde dehydrogenase (ASAD), EC 1.2.1.11
   L-Aspartate 4-semialdehyde + NADP+ + Phosphate <-> 4-Phospho-L-aspartate + H+ + NADPH  (cytosol)
   Genes: WP_038208404.1

2. Aspartate kinase (ASPK), EC 2.7.2.4
   L-Aspartate + ATP <-> 4-Phospho-L-aspartate + ADP  (cytosol)
   Genes: WP_038218539.1

3. L-allo-threonine dehydrogenase (ATHRDHr), EC 1.1.1.381
   L-Allo-threonine + NADP+ <-> L-2-Amino-3-oxobutanoate + H+ + NADPH  (cytosol)
   Genes: WP_038211096.1 or WP_084217236.1

4. Dihydrodipicolinate synthase (DHDPS)
   L-Aspartate 4-semialdehyde + Pyruvate -> 2,3-Dihydrodipicolinate + H+ + 2 H2O  (cytosol)
   Genes: WP_011801861.1 or WP_038201049.1 or WP_038201553.1 or WP_038207680.1 or WP_038212087.1

5. Dihydrodipicolinate reductase (NADPH) (DHDPRy), EC 1.3.1.26
   2,3-Dihydrodipicolinate + H+ + NADPH -> NADP+ + 2,3,4,5-Tetrahydrodipicolinate  (cytosol)
   Genes: WP_038200358.1

6. Tetrahydrodipicolinate succinylase (THDPS), EC 2.3.1.117
   H2O + Succinyl-CoA + 2,3,4,5-Tetrahydrodipicolinate -> CoA + N-Succinyl-2-L-amino-6-oxoheptanedioate  (cytosol)
   Genes: WP_038217084.1

7. Succinyldiaminopimelate transaminase (SDPTA), EC 2.6.1.17
   2-Oxoglutarate + N-Succinyl-LL-2,6-diaminoheptanedioate <-> L-Glutamate + N-Succinyl-2-L-amino-6-oxoheptanedioate  (cytosol)
   Genes: WP_038217081.1 or WP_051953876.1

8. Homoserine kinase (HSK), EC 2.7.1.39
   ATP + L-Homoserine -> ADP + H+ + O-Phospho-L-homoserine  (cytosol)
   Genes: WP_038205143.1

9. Threonine synthase (THRS), EC 4.2.3.1
   H2O + O-Phospho-L-homoserine -> Phosphate + L-Threonine  (cytosol)
   Genes: WP_038201034.1

10. Succinyl-diaminopimelate desuccinylase (SDPDS), EC 3.5.1.18
   H2O + N-Succinyl-LL-2,6-diaminoheptanedioate -> LL-2,6-Diaminoheptanedioate + Succinate  (cytosol)
   Genes: WP_038217091.1

11. Diaminopimelate epimerase (DAPE), EC 5.1.1.7
   LL-2,6-Diaminoheptanedioate <-> Meso-2,6-Diaminoheptanedioate  (cytosol)
   Genes: WP_038211696.1

12. Diaminopimelate decarboxylase (DAPDC), EC 4.1.1.20
   Meso-2,6-Diaminoheptanedioate + H+ -> CO2 + L-Lysine  (cytosol)
   Genes: WP_038208816.1

13. Lysine decarboxylase (LYSDC), EC 4.1.1.18
   H+ + L-Lysine -> 1,5-Diaminopentane + CO2  (cytosol)
   Genes: WP_038217003.1

Genes: WP_038208404.1, WP_038218539.1, WP_038211096.1, WP_084217236.1, WP_038208816.1, WP_038211696.1, WP_038200358.1, WP_011801861.1, WP_038201049.1, WP_038201553.1, WP_038207680.1, WP_038212087.1, WP_038205143.1, WP_038217003.1, WP_038217091.1, WP_038217081.1, WP_051953876.1, WP_038217084.1, WP_038201034.1